Isopentenyl diphosphate biosynthesis via DXP pathway in Pandoraea pneumonica

Class: Isoprenoid biosynthesis. Proteins placed by automatic annotation (unreviewed entries).

Sub-pathway: isopentenyl diphosphate from 1-deoxy-D-xylulose 5-phosphate
Step 1 of 6: 1-deoxy-D-xylulose-5-phosphate reductoisomerase (EC 1.1.1.267). Genes: dxr (PPN31114_01100, A0A5E4SZ23)
  2-C-methyl-D-erythritol 4-phosphate + NADP(+) = 1-deoxy-D-xylulose 5-phosphate + NADPH + H(+) [RHEA:13717]
Step 2 of 6: 2-C-methyl-D-erythritol 4-phosphate cytidylyltransferase (EC 2.7.7.60). Genes: ispD (PPN31114_00146, A0A5E4RHF0)
  2-C-methyl-D-erythritol 4-phosphate + CTP + H(+) = 4-CDP-2-C-methyl-D-erythritol + diphosphate [RHEA:13429]
Step 3 of 6: 4-(cytidine 5'-diphospho)-2-C-methyl-D-erythritol kinase (EC 2.7.1.148). Genes: ipk (PPN31114_02677, A0A5E4VHD0)
  4-CDP-2-C-methyl-D-erythritol + ATP = 4-CDP-2-C-methyl-D-erythritol 2-phosphate + ADP + H(+) [RHEA:18437]
Step 4 of 6: 2-C-methyl-D-erythritol 2,4-cyclodiphosphate synthase (EC 4.6.1.12). Genes: ispF (PPN31114_00147, A0A5E4RFL5)
  4-CDP-2-C-methyl-D-erythritol 2-phosphate = 2-C-methyl-D-erythritol 2,4-cyclic diphosphate + CMP [RHEA:23864]
Step 5 of 6: (E)-4-hydroxy-3-methylbut-2-enyl-diphosphate synthase (flavodoxin) (EC 1.17.7.3). Genes: ispG (PPN31114_01341, A0A5E4TE65)
  (2E)-4-hydroxy-3-methylbut-2-enyl diphosphate + oxidized [flavodoxin] + H2O + 2 H(+) = 2-C-methyl-D-erythritol 2,4-cyclic diphosphate + reduced [flavodoxin] [RHEA:43604]
Step 6 of 6: 4-hydroxy-3-methylbut-2-enyl diphosphate reductase (EC 1.17.7.4). Genes: ispH (PPN31114_04957, A0A5E4Z0W0)
  isopentenyl diphosphate + 2 oxidized [2Fe-2S]-[ferredoxin] + H2O = (2E)-4-hydroxy-3-methylbut-2-enyl diphosphate + 2 reduced [2Fe-2S]-[ferredoxin] + 2 H(+) [RHEA:24488]
  dimethylallyl diphosphate + 2 oxidized [2Fe-2S]-[ferredoxin] + H2O = (2E)-4-hydroxy-3-methylbut-2-enyl diphosphate + 2 reduced [2Fe-2S]-[ferredoxin] + 2 H(+) [RHEA:24825]
Step 6 of 6: 4-hydroxy-3-methylbut-2-enyl diphosphate reductase (EC 1.17.7.4). Genes: ispH (PPN31114_03299, A0A5E4WJX0)
  dimethylallyl diphosphate + 2 oxidized [2Fe-2S]-[ferredoxin] + H2O = (2E)-4-hydroxy-3-methylbut-2-enyl diphosphate + 2 reduced [2Fe-2S]-[ferredoxin] + 2 H(+) [RHEA:24825]
  isopentenyl diphosphate + 2 oxidized [2Fe-2S]-[ferredoxin] + H2O = (2E)-4-hydroxy-3-methylbut-2-enyl diphosphate + 2 reduced [2Fe-2S]-[ferredoxin] + 2 H(+) [RHEA:24488]
